A KEGG organism pathway
Organism: Chitinophaga agri (Prokaryotes > Bacteria > Bacteroidota > Chitinophaga)
Genes are placed on KEGG's reference pathway by orthology. The organism may not use every step.

[Reactions]
* 1D-myo-Inositol 3-phosphate => myo-Inositol. 1D-myo-Inositol 3-phosphate + H2O <=> myo-Inositol + Orthophosphate (R01187, EC 3.1.3.25). Catalysed by myo-inositol-1(or 4)-monophosphatase: GWR21_20705.
* 1-Phosphatidyl-D-myo-inositol => Inositol 1-phosphate. 1-Phosphatidyl-D-myo-inositol + H2O <=> Inositol 1-phosphate + 1,2-Diacyl-sn-glycerol (R03332, EC 3.1.4.3). Catalysed by phospholipase C: GWR21_07280.
* Inositol 1-phosphate => myo-Inositol. Inositol 1-phosphate + H2O <=> myo-Inositol + Orthophosphate (R01185, EC 3.1.3.25). Catalysed by myo-inositol-1(or 4)-monophosphatase: GWR21_20705.
* 1D-myo-Inositol 3-phosphate => 1-Phosphatidyl-1D-myo-inositol 3-phosphate. 1D-myo-Inositol 3-phosphate + CDP-diacylglycerol <=> 1-Phosphatidyl-1D-myo-inositol 3-phosphate + CMP (R13328, EC 2.7.8.-). Catalysed by phosphatidylinositol phosphate synthase: GWR21_27375.
* myo-Inositol 4-phosphate => myo-Inositol. myo-Inositol 4-phosphate + H2O <=> myo-Inositol + Orthophosphate (R01186, EC 3.1.3.25). Catalysed by myo-inositol-1(or 4)-monophosphatase: GWR21_20705.
* Phytic acid => D-myo-Inositol 1,2,4,5,6-pentakisphosphate. Phytic acid + H2O <=> D-myo-Inositol 1,2,4,5,6-pentakisphosphate + Orthophosphate (R03371, EC 3.1.3.8). Catalysed by 3-phytase: GWR21_20740.
* D-Glucose 6-phosphate <=> 1D-myo-Inositol 3-phosphate (R07324, EC 5.5.1.4). Catalysed by myo-inositol-1-phosphate synthase: GWR21_27355.

This pathway is Inositol phosphate metabolism - Chitinophaga agri.
KEGG pathway chih00562
Class: Metabolism > Carbohydrate metabolism
